Organism: Streptomyces aurantiacus. Proteins placed by automatic annotation (unreviewed entries).

Sub-pathway: L-homocysteine from S-adenosyl-L-homocysteine
Step 1 of 1: adenosylhomocysteinase (EC 3.13.2.1). Genes: ahcY (GCM10017557_50320, A0A7G1P337)
  S-adenosyl-L-homocysteine + H2O = L-homocysteine + adenosine [RHEA:21708]

Pathway: L-homocysteine biosynthesis (amino-acid biosynthesis) in Streptomyces aurantiacus.
